Organism: Mus musculus (translated from human by orthology)

Regulation collected from pathway and interaction resources:
- Myc (Myc proto-oncogene protein) induces transcription of [this gene product] [DoRothEA-reviews, ExTRI, HOCOMOCO, JASPAR, DoRothEA confidence A; PMID 9271375, 14519204]
- Etv1 (ETS translocation variant 1) induces transcription of [this gene product] [ExTRI, NTNU.Curated; PMID 18726892]
- Binding partners, no direction known: [this gene product] [HINT, HPRD, HuRI, IntAct; PMID 25108359, 37582341, 37884503, 16189514, 25416956, 32296183]

Target: Dnph1
Identifier: Q80VJ3
Protein name: 5-hydroxymethyl-dUMP N-hydrolase